Acetyl-CoA biosynthesis in Corynebacterium crudilactis

Class: Metabolic intermediate biosynthesis. Proteins placed by automatic annotation (unreviewed entries).

Sub-pathway: acetyl-CoA from acetate
Step 1 of 2: acetate kinase (EC 2.7.2.1). Genes: ackA (ccrud_12430, A0A172QW34)
  acetate + ATP = acetyl phosphate + ADP [RHEA:11352]
